Organism: Pasteurella felis. Proteins placed by automatic annotation (unreviewed entries).

Sub-pathway: L-tryptophan from chorismate
Step 1 of 5: anthranilate synthase (EC 4.1.3.27). Genes: B0188_01225 (A0A1T0BBL2)
  chorismate + L-glutamine = anthranilate + pyruvate + L-glutamate + H(+) [RHEA:21732]
Step 2 of 5: anthranilate phosphoribosyltransferase (EC 2.4.2.18). Genes: trpD (B0188_01215, A0A1T0BB73)
  N-(5-phospho-beta-D-ribosyl)anthranilate + diphosphate = 5-phospho-alpha-D-ribose 1-diphosphate + anthranilate [RHEA:11768]
Step 4 of 5: indole-3-glycerol-phosphate synthase (EC 4.1.1.48); phosphoribosylanthranilate isomerase (EC 5.3.1.24). Genes: trpF (B0188_01210, A0A1T0BAE9)
  1-(2-carboxyphenylamino)-1-deoxy-D-ribulose 5-phosphate + H(+) = (1S,2R)-1-C-(indol-3-yl)glycerol 3-phosphate + CO2 + H2O [RHEA:23476]
  N-(5-phospho-beta-D-ribosyl)anthranilate = 1-(2-carboxyphenylamino)-1-deoxy-D-ribulose 5-phosphate [RHEA:21540]
Step 5 of 5: tryptophan synthase (EC 4.2.1.20). Genes: trpB (B0188_01205, A0A1T0BAL6), trpA (B0188_01200, A0A1T0BAY3)
  (1S,2R)-1-C-(indol-3-yl)glycerol 3-phosphate + L-serine = D-glyceraldehyde 3-phosphate + L-tryptophan + H2O [RHEA:10532]

Pathway: L-tryptophan biosynthesis (amino-acid biosynthesis) in Pasteurella felis.
